D-glycero-D-manno-heptose 7-phosphate biosynthesis in Mergibacter septicus

Class: Carbohydrate biosynthesis. Proteins placed by automatic annotation (unreviewed entries).

Sub-pathway: D-glycero-alpha-D-manno-heptose 7-phosphate and D-glycero-beta-D-manno-heptose 7-phosphate from sedoheptulose 7-phosphate
Step 1 of 1: D-sedoheptulose-7-phosphate isomerase (EC 5.3.1.28). Genes: gmhA (CEP48_06565, A0A8D4LMI9)
  2 D-sedoheptulose 7-phosphate = D-glycero-alpha-D-manno-heptose 7-phosphate + D-glycero-beta-D-manno-heptose 7-phosphate [RHEA:27489]
